violdelphin biosynthesis

Organism: Oryza barthii
Source: ObarthiiCyc enzyme list, placed on PMN pathways by enzyme name (computationally predicted pathway/genome database)

Identifier: PWY-7458
Pathway class: Anthocyanin Biosynthesis
Linked pathways: delphinidin-3-O-β-D-glucoside -> anthocyanin biosynthesis (delphinidin 3-O-glucoside)
Expected taxonomic range: Magnoliopsida
Expected taxonomic range: Magnoliopsida
References: PMID 19554240, 7763601, 17174991, 12353624, 20971893, 22673029, 24179131

Summary (from the reference record of this pathway):
The occurrence of 7-polyacylated anthocyanins as the main pigments inducing blue color(s) in flowers has been reported from various plant families [PMID 19554240]. Many of them are delphinidin derivatives which have been found in the Campanulaceae family, for instance violdelphin (this pathway) [PMID 7763601], campanin [PMID 7763601] and platyconin but also in the Asteracea family where cinerarin dominates and the Goodeniaceae family with Leschenaultia blue anthocyanin 1 as the principal blue flower pigment [PMID 17174991]. The formation and color depth of the blue hues depend on the developmental stage of the sepals during anthesis [PMID 12353624] or the genetic constitution of the plants which in turn reflects the activation and specificities of the involved enzymes. The formation of delphinidin 3-O-rutinoside from delphinidin-3-O-β-D-glucoside is considered the first committed step in the violdelphin biosynthesis followed by the crucial step of the 7-O-glucosylation of the delphinidin 3-rutinoside to yield delphinidin 3-O-rutinoside-7-O-glucoside [PMID 20971893, 22673029]. The anthocyanin 3,7-diglucosides are also the initial point for the biosynthesis of pigments other than delphinidin derivatives (see cyanidin 3,7-diglucoside polyacylation biosynthesis). The noteworthiness of this pathway is the utilization of one acyl-glucose donor, i.e. 1-O-4-hydroxybenzoyl-β-D-glucose by both glucosyltransferases and acetyltransferases which further furnish the delphinidin 7-O-side chain. The donor provides both glucosyl- and p-hydroxybenzoyl groups and in doing so serves as a zwitter donor in the violdelphin biosynthesis [PMID 24179131]. The two acylation steps in the pathway, i.e. the conversion of delphinidin 3-O-rutinoside-7-O-glucoside to delphinidin 3-O-rutinoside-7-O-(6-O-(p-hydroxybenzoyl)-glucoside) and delphinidin 3-O-rutinoside-7-O-(6-O-(4-O-(glucosyl)-oxybenzoyl)-glucoside) to violdelphin have been demonstrated in crude extracts from sepals of Delphinium grandiflorum. Although the cDNA (SCPL2) for the acyl-glucose dependent anthocyanin glucoside(s) acyltransferase was obtained the expression in an recombinant organism failed but its molecular function could be confirmed in vivo in white Delphinium varieties where the gene was absent [PMID 24179131]. Two cDNA's encoding for the acyl-glucose dependent anthocyanin 7-O-(6-O-(p-hydroxybenzoyl)-glucoside) glucosyltransferase catalyzing the conversion of delphinidin 3-O-rutinoside-7-O-(6-O-(p-hydroxybenzoyl)-glucoside) to delphinidin 3-O-rutinoside-7-O-(6-O-(4-O-(glucosyl)-oxybenzoyl)-glucoside) were also isolated, expressed in E. coli and biochemically identified. Both, glucosyltransferase and acyltransferase were localized to the vacuole which coincides with the localization of violdelphin [PMID 24179131] and the occurrence of other enzymes of the pathway [PMID 20971893, 22673029].

Reactions in order:
1. UDP-β-L-rhamnose + delphinidin-3-O-β-D-glucoside => delphinidin 3-rutinoside + UDP + H+ (EC 2.4.1.-; RXN-15350)
   no enzyme is linked to this step in the database
2. delphinidin 3-rutinoside + 1-O-4-hydroxybenzoyl-β-D-glucose => delphinidin 3-O-rutinoside-7-O-glucoside + 4-hydroxybenzoate (EC 2.4.1.-; RXN-15351)
   no enzyme is linked to this step in the database
3. delphinidin 3-O-rutinoside-7-O-glucoside + 1-O-4-hydroxybenzoyl-β-D-glucose => delphinidin 3-O-rutinoside-7-O-(6-O-(p-hydroxybenzoyl)-glucoside) + D-glucopyranose (EC 2.3.1.-; RXN-15352)
   enzyme: delphinidin3-rutinoside 7-glucoside acyltransferase, encoded by OBART08G02700, OBART11G11510, OBART11G11560, OBART11G11620, OBART11G11690, OBART11G12790, OBART11G12830, OBART03G32940, OBART04G02780, OBART10G00070
4. delphinidin 3-O-rutinoside-7-O-(6-O-(p-hydroxybenzoyl)-glucoside) + 1-O-4-hydroxybenzoyl-β-D-glucose => delphinidin 3-O-rutinoside-7-O-(6-O-(4-O-(glucosyl)-oxybenzoyl)-glucoside) + 4-hydroxybenzoate + H+ (EC 2.4.1.-; RXN-15353)
   no enzyme is linked to this step in the database
5. delphinidin 3-O-rutinoside-7-O-(6-O-(4-O-(glucosyl)-oxybenzoyl)-glucoside) + 1-O-4-hydroxybenzoyl-β-D-glucose => violdelphin + D-glucopyranose (EC 2.3.1.-; RXN-15354)
   enzyme: delphinidin 3-O-rutinoside-7-O-(6-O-(4-O-(glucosyl)-oxybenzoyl)-glucoside acyltransferase, encoded by OBART08G02700, OBART11G11510, OBART11G11560, OBART11G11620, OBART11G11690, OBART11G12790, OBART11G12830, OBART03G32940, OBART04G02780, OBART10G00070

Genes (10): OBART08G02700, OBART11G11510, OBART11G11560, OBART11G11620, OBART11G11690, OBART11G12790, OBART11G12830, OBART03G32940, OBART04G02780, OBART10G00070
